Organism: Rattus norvegicus (translated from human by orthology)

Regulation collected from pathway and interaction resources:
- Foxp3 regulates transcription of [this gene product] [HTRIdb; PMID 20554955]

Target: Tmem60
Identifier: D3ZUD9